RNA processing > ribonuclease activities > RNA-dependent RNase P complex
Spirodela polyrhiza, MapMan bin assignment (PLAZA 5.0)

Identifier: 16.6.3
Parent bin: RNA processing > ribonuclease activities
Child terms with annotated genes: RNA processing > ribonuclease activities > RNA-dependent RNase P complex > component POP1 (1); RNA processing > ribonuclease activities > RNA-dependent RNase P complex > component RPP30/POP2 (1); RNA processing > ribonuclease activities > RNA-dependent RNase P complex > component RPP38/POP3 (1); RNA processing > ribonuclease activities > RNA-dependent RNase P complex > component RPP29/POP4 (1); RNA processing > ribonuclease activities > RNA-dependent RNase P complex > component RPP14/POP5 (1); RNA processing > ribonuclease activities > RNA-dependent RNase P complex > component RPP25/POP6 or RPP20/POP7 (4)

RNA processing > ribonuclease activities > RNA-dependent RNase P complex > component POP1 (1):
Spipo3G0064900

RNA processing > ribonuclease activities > RNA-dependent RNase P complex > component RPP30/POP2 (1):
Spipo23G0028900

RNA processing > ribonuclease activities > RNA-dependent RNase P complex > component RPP38/POP3 (1):
- Spipo6G0015900

RNA processing > ribonuclease activities > RNA-dependent RNase P complex > component RPP29/POP4 (1):
- Spipo24G0019400

RNA processing > ribonuclease activities > RNA-dependent RNase P complex > component RPP14/POP5 (1):
Spipo4G0006500

RNA processing > ribonuclease activities > RNA-dependent RNase P complex > component RPP25/POP6 or RPP20/POP7 (4):
Spipo16G0049000, Spipo17G0047700, Spipo16G0018000, Spipo11G0041400
